Pantothenate and CoA biosynthesis - Pantoea eucalypti
KEGG pathway pey00770
Organism: Pantoea eucalypti (Prokaryotes > Bacteria > Enterobacteria > Pantoea)
The steps and any description are KEGG's general ones. This genome's genes are matched to them by orthology.
Class: Metabolism > Metabolism of cofactors and vitamins

[Pantothenate biosynthesis, valine/L-aspartate => pantothenate (module M00119, complete in this genome)]
(1) L-Valine <=> 3-Methyl-2-oxobutanoic acid. L-Valine + 2-Oxoglutarate <=> 3-Methyl-2-oxobutanoic acid + L-Glutamate (R01214, EC 2.6.1.42). Catalysed by branched-chain amino acid aminotransferase: EE896_20300, EE896_01030.
(2) 3-Methyl-2-oxobutanoic acid => 2-Dehydropantoate. 5,10-Methylenetetrahydrofolate + 3-Methyl-2-oxobutanoic acid + H2O <=> Tetrahydrofolate + 2-Dehydropantoate (R01226, EC 2.1.2.11). Catalysed by 3-methyl-2-oxobutanoate hydroxymethyltransferase: panB (EE896_15705).
(3) 2-Dehydropantoate <=> (R)-Pantoate. (R)-Pantoate + NADP+ <=> 2-Dehydropantoate + NADPH + H+ (R02472, EC 1.1.1.169). Catalysed by 2-dehydropantoate 2-reductase: EE896_07050, panE (EE896_14775).
(4) New starting compound: L-Aspartate => beta-Alanine. L-Aspartate <=> beta-Alanine + CO2 (R00489, EC 4.1.1.11). Catalysed by aspartate 1-decarboxylase: panD (EE896_15715).
(5) (R)-Pantoate + beta-Alanine => Pantothenate. ATP + (R)-Pantoate + beta-Alanine <=> AMP + Diphosphate + Pantothenate (R02473, EC 6.3.2.1). Catalysed by pantoate--beta-alanine ligase: panC (EE896_15710).

[Coenzyme A biosynthesis, pantothenate => CoA (module M00120, complete in this genome)]
(1) Pantothenate => D-4'-Phosphopantothenate. ATP + Pantothenate <=> ADP + D-4'-Phosphopantothenate (R03018, EC 2.7.1.33). Catalysed by type I pantothenate kinase: coaA (EE896_18050).
(2) D-4'-Phosphopantothenate => (R)-4'-Phosphopantothenoyl-L-cysteine. CTP + D-4'-Phosphopantothenate + L-Cysteine <=> CMP + Diphosphate + (R)-4'-Phosphopantothenoyl-L-cysteine (R04231, EC 6.3.2.5). Catalysed by phosphopantothenoylcysteine decarboxylase / phosphopantothenate---cysteine ligase: coaBC (EE896_00615).
(3) (R)-4'-Phosphopantothenoyl-L-cysteine => Pantetheine 4'-phosphate. (R)-4'-Phosphopantothenoyl-L-cysteine <=> Pantetheine 4'-phosphate + CO2 (R03269, EC 4.1.1.36). Catalysed by phosphopantothenoylcysteine decarboxylase / phosphopantothenate---cysteine ligase: coaBC.
(4) Pantetheine 4'-phosphate <=> Dephospho-CoA. ATP + Pantetheine 4'-phosphate <=> Diphosphate + Dephospho-CoA (R03035, EC 2.7.7.3). Catalysed by pantetheine-phosphate adenylyltransferase: coaD (EE896_00640).
(5) Dephospho-CoA => CoA. ATP + Dephospho-CoA <=> ADP + CoA (R00130, EC 2.7.1.24). Catalysed by dephospho-CoA kinase: coaE (EE896_15915).

[Further reactions]
3-Aminopropanal => beta-Alanine. 3-Aminopropanal + NAD+ + H2O <=> beta-Alanine + NADH + H+ (R00904, EC 1.2.1.3). Catalysed by aldehyde dehydrogenase (NAD+): EE896_07280.
Pantetheine 4'-phosphate <=> Dephospho-CoA. Dephospho-CoA + H2O <=> Pantetheine 4'-phosphate + AMP (R03036, EC 3.6.1.9). Catalysed by nucleoside triphosphate diphosphatase: mazG (EE896_04210).
CoA + Apo-[acyl-carrier protein] => Acyl-carrier protein + Adenosine 3',5'-bisphosphate. CoA + Apo-[acyl-carrier protein] <=> Adenosine 3',5'-bisphosphate + Acyl-carrier protein (R01625, EC 2.7.8.7). Catalysed by holo-[acyl-carrier protein] synthase: EE896_04915.
Acyl-carrier protein => Pantetheine 4'-phosphate + Apo-[acyl-carrier protein]. Acyl-carrier protein + H2O <=> Pantetheine 4'-phosphate + Apo-[acyl-carrier protein] (R01623, EC 3.1.4.14). Catalysed by acyl carrier protein phosphodiesterase: EE896_14875.
Pyruvate => (S)-2-Acetolactate. (S)-2-Acetolactate + CO2 <=> 2 Pyruvate (R00226, EC 2.2.1.6). Catalysed by acetolactate synthase I/II/III large subunit: EE896_01020, ilvI (EE896_16035), alsS (EE896_21410); acetolactate synthase I/III small subunit: ilvN (EE896_16030); acetolactate synthase II small subunit: ilvM (EE896_01025).
(S)-2-Acetolactate => (R)-2,3-Dihydroxy-3-methylbutanoate. (R)-2,3-Dihydroxy-3-methylbutanoate + NADP+ <=> (S)-2-Acetolactate + NADPH + H+ (R04439, EC 1.1.1.86). Catalysed by ketol-acid reductoisomerase: ilvC (EE896_01050).
(R)-2,3-Dihydroxy-3-methylbutanoate => 3-Methyl-2-oxobutanoic acid. (R)-2,3-Dihydroxy-3-methylbutanoate <=> 3-Methyl-2-oxobutanoic acid + H2O (R04441, EC 4.2.1.9). Catalysed by dihydroxy-acid dehydratase: ilvD (EE896_01035).
Pantetheine => Pantetheine 4'-phosphate. ATP + Pantetheine <=> ADP + Pantetheine 4'-phosphate (R02971, EC 2.7.1.33). Catalysed by type I pantothenate kinase: coaA.
N-((R)-Pantothenoyl)-L-cysteine => (R)-4'-Phosphopantothenoyl-L-cysteine. ATP + N-((R)-Pantothenoyl)-L-cysteine <=> ADP + (R)-4'-Phosphopantothenoyl-L-cysteine (R04391, EC 2.7.1.33). Catalysed by type I pantothenate kinase: coaA.

[Modules complete in this genome]
Valine/isoleucine biosynthesis, pyruvate => valine / 2-oxobutanoate => isoleucine (M00019)
Pantothenate biosynthesis, valine/L-aspartate => pantothenate (M00119)
Coenzyme A biosynthesis, pantothenate => CoA (M00120)
